Malonyl-CoA biosynthesis in Cryptobacterium curtum DSM 15641

Class: Lipid metabolism. Proteins placed by automatic annotation (unreviewed entries).

Sub-pathway: malonyl-CoA from acetyl-CoA
Step 1 of 1: biotin carboxylase (EC 6.3.4.14). Genes: Ccur_05230 (C7MMV4)
  N(6)-biotinyl-L-lysyl-[protein] + hydrogencarbonate + ATP = N(6)-carboxybiotinyl-L-lysyl-[protein] + ADP + phosphate + H(+) [RHEA:13501]
Step 1 of 1: acetyl-CoA carboxytransferase (EC 2.1.3.15). Genes: accD (Ccur_11100, C7MPG0)
  N(6)-carboxybiotinyl-L-lysyl-[protein] + acetyl-CoA = N(6)-biotinyl-L-lysyl-[protein] + malonyl-CoA [RHEA:54728]

Not placed at a step:
Other members. Genes: Ccur_01970 (C7MLY8)
